Carbohydrates and related molecules in Acidovorax temperans KY4
Subsystem of EMBL GEMs Acidovorax temperans KY4, a genome-scale metabolic model of Acidovorax temperans KY4. It holds 6 reactions and 2 genes.
The model file names no subsystems; reactions are grouped by the subsystem or pathway that their identifiers have in BiGG, VMH, KEGG or MetaCyc, so a group may be only a fragment of its pathway.

reaction | equation | compartment | EC | gene rule | PMID
ALDD3: Aldehyde dehydrogenase  propanal  NAD | H2O + NAD+ + Propanal -> 2 H+ + NADH + Propionate (n-C3:0) | cytosol | - | WP_044396369.1 | -
ALDD31_1: Aldehyde dehydrogenase  aminoacetaldehyde  NAD | H2O + NAD+ + Aminoacetaldehyde -> Glycine + H+ + NADH | cytosol | - | WP_044396369.1 | -
ALDD6: Aldehyde dehydrogenase  hexanal  NAD | H2O + NAD+ + Hexanal -> 2 H+ + Hexanoate (n-C6:0) + NADH | cytosol | 1.2.1.3, 1.2.1.36, 1.2.1.48 | WP_044396369.1 | -
GLXCBL: Glyoxalate carboligase | 2 Glyoxylate + H+ -> CO2 + 2 Hydroxy 3 oxopropanoate | cytosol | 4.1.1.47 | - | -
HOXPRx: 2 hydroxy 3 oxopropionate reductase  NAD | (R)-Glycerate + NAD+ <-> H+ + NADH + 2 Hydroxy 3 oxopropanoate | cytosol | 1.1.1, 1.1.1.60 | WP_044397336.1 | -
INSCR: Inositol catabolic reactions  lumped | ATP + 2-Inosose -> ADP + Dihydroxyacetone phosphate + 2 H+ + Malonate semialdehyde | cytosol | - | - | -

Genes: WP_044396369.1, WP_044397336.1